Organism: Chara braunii
Source: MapMan bin assignment (PLAZA 5.0)

Genes assigned to this bin (1):
- CBR_g45290

MapMan bin: Phytohormone action > brassinosteroid > perception and signal transduction > protein phosphatase (BSU/BSL)
Identifier: 11.3.2.2
Parent bin: Phytohormone action > brassinosteroid > perception and signal transduction
